Fatty acid beta-oxidation in Paracoccus salipaludis

Class: Lipid metabolism. Proteins placed by automatic annotation (unreviewed entries).

Member: 3-hydroxyacyl-CoA dehydrogenase (EC 1.1.1.35). Genes: CK240_04070 (A0A2A2GN59)
  a (3S)-3-hydroxyacyl-CoA + NAD(+) = a 3-oxoacyl-CoA + NADH + H(+) [RHEA:22432]
